One subsystem of eciYali_batch (ecModels, model), a genome-scale metabolic model of Yarrowia lipolytica CLIB122: 14 reactions and 2 genes.

1. decane transport e--c
   decane [extracellular] → decane [cytoplasm]
   Genes: YALI0B02544g or YALI0C20265g
   Note: Manual curation from iYali4

2. decane transport e--c (reversible)
   decane [cytoplasm] → decane [extracellular]
   Genes: YALI0B02544g or YALI0C20265g
   Note: Manual curation from iYali4

3. hexadecane transport e--c
   hexadecane [extracellular] → hexadecane [cytoplasm]
   Genes: YALI0B02544g or YALI0C20265g
   Note: Manual curation from iYali4

4. hexadecane transport e--c (reversible)
   hexadecane [cytoplasm] → hexadecane [extracellular]
   Genes: YALI0B02544g or YALI0C20265g
   Note: Manual curation from iYali4

5. isocitrate transport
   isocitrate [extracellular] → isocitrate [cytoplasm]
   Note: Manual curation from iYali4

6. isocitrate transport (reversible)
   isocitrate [cytoplasm] → isocitrate [extracellular]
   Note: Manual curation from iYali4

7. octadecenoate (n-C18:1) transport
   linoleate [extracellular] → linoleate [cytoplasm]
   Note: Manual curation from iYali4

8. octadecenoate (n-C18:1) transport (reversible)
   linoleate [cytoplasm] → linoleate [extracellular]
   Note: Manual curation from iYali4

9. dodecane transport e--c
   dodecane [extracellular] → dodecane [cytoplasm]
   Genes: YALI0B02544g or YALI0C20265g
   Note: Manual curation from iYali4

10. dodecane transport e--c (reversible)
   dodecane [cytoplasm] → dodecane [extracellular]
   Genes: YALI0B02544g or YALI0C20265g
   Note: Manual curation from iYali4

11. erythritol transport extracellular
   erythritol [cytoplasm] → erythritol [extracellular]
   Note: Manual curation from iYali4

12. erythritol transport extracellular (reversible)
   erythritol [extracellular] → erythritol [cytoplasm]
   Note: Manual curation from iYali4

13. mannitol transport extracellular
   D-mannitol [cytoplasm] → D-mannitol [extracellular]
   Note: Manual curation from iYali4

14. mannitol transport extracellular (reversible)
   D-mannitol [extracellular] → D-mannitol [cytoplasm]
   Note: Manual curation from iYali4

Genes: YALI0B02544g, YALI0C20265g

Subsystem: Transport, extracellular